Glutathione metabolism in Marinobacter pelagius

Class: Sulfur metabolism. Proteins placed by automatic annotation (unreviewed entries).

Member: glutathione gamma-glutamate hydrolase (EC 3.4.19.13); gamma-glutamyltransferase (EC 2.3.2.2). Genes: SAMN04487961_2097 (A0A1I4W5C3)
  glutathione + H2O = L-cysteinylglycine + L-glutamate [RHEA:28807]
  an N-terminal (5-L-glutamyl)-[peptide] + an alpha-amino acid = 5-L-glutamyl amino acid + an N-terminal L-alpha-aminoacyl-[peptide] [RHEA:23904]
  an S-substituted glutathione + H2O = an S-substituted L-cysteinylglycine + L-glutamate [RHEA:59468]
